Organism: Solanum tuberosum
Source: MapMan bin assignment (PLAZA 5.0)

Genes assigned to this bin (2):
- LOC102598034 (RNA-binding protein NOB1-like)
- PGSC0003DMG400005819

MapMan bin: Protein biosynthesis > ribosome biogenesis > rRNA biosynthesis > ITS1 rRNA removal > pre-rRNA processing endonuclease (NOB1)
Identifier: 17.1.1.8.3
Parent bin: Protein biosynthesis > ribosome biogenesis > rRNA biosynthesis > ITS1 rRNA removal
